EMBL GEMs Riemerella columbipharyngis DSM 24015: Methionine Metabolism
Organism: Riemerella columbipharyngis DSM 24015
8 reactions and 6 genes.
The model file names no subsystems; reactions are grouped by the subsystem or pathway that their identifiers have in BiGG, VMH, KEGG or MetaCyc, so a group may be only a fragment of its pathway.

1. Cystathionine b-lyase (CYSTL), EC 4.4.1.8
   L-Cystathionine + H2O -> L-Homocysteine + Ammonium + Pyruvate  (cytosol)

2. Cystathionine beta synthase (CYSTS), EC 4.2.1.22
   L-Homocysteine + L-Serine -> L-Cystathionine + H2O  (cytosol)
   Genes: WP_092736140.1

3. Cytosine 5 methyltransferase (CYTOM), EC 2.1.1.37
   S-Adenosyl-L-methionine + Cytosine <-> S-Adenosyl-L-homocysteine + H+ + 5-Methylcytosine  (cytosol)
   Genes: WP_092737601.1

4. Methionine adenosyltransferase (METAT), EC 2.5.1.6
   ATP + H2O + L-Methionine -> S-Adenosyl-L-methionine + Phosphate + Diphosphate  (cytosol)
   Genes: WP_092737689.1

5. Methionine oxidation (spontaneous) (METOX1s)
   Hydrogen peroxide + L-Methionine -> H2O + L-Methionine Sulfoxide  (cytosol)
   Genes: none (spontaneous)

6. L-methionine-S-oxide reductase (METSOXR1), EC 1.8.4.14
   L-Methionine Sulfoxide + Reduced thioredoxin -> H2O + L-Methionine + Oxidized thioredoxin  (cytosol)
   Genes: WP_092736571.1

7. Methionine oxidation 2 (spontaneous) (METOX2s)
   Hydrogen peroxide + L-Methionine -> H2O + L-methionine-R-sulfoxide  (cytosol)
   Genes: none (spontaneous)

8. L-methionine-R-sulfoxide reductase (METSOXR2), EC 1.8.4.14
   L-methionine-R-sulfoxide + Reduced thioredoxin -> H2O + L-Methionine + Oxidized thioredoxin  (cytosol)
   Genes: WP_092736587.1 or (WP_092736164.1 and WP_092736587.1)

Genes: WP_092736140.1, WP_092737601.1, WP_092737689.1, WP_092736571.1, WP_092736587.1, WP_092736164.1